Organism: Pipra filicauda. Proteins placed by automatic annotation (unreviewed entries).

Member: tetrahydrofolate synthase (EC 6.3.2.17). Genes: FPGS (A0A6J2HDL9)
  (6S)-5,6,7,8-tetrahydrofolyl-(gamma-L-Glu)(n) + L-glutamate + ATP = (6S)-5,6,7,8-tetrahydrofolyl-(gamma-L-Glu)(n+1) + ADP + phosphate + H(+) [RHEA:10580]

Pathway: tetrahydrofolylpolyglutamate biosynthesis (cofactor biosynthesis) in Pipra filicauda.
